D-ribose degradation in Prauserella shujinwangii

Class: Carbohydrate metabolism. Proteins placed by automatic annotation (unreviewed entries).

Sub-pathway: D-ribose 5-phosphate from beta-D-ribopyranose
Step 2 of 2: ribokinase (EC 2.7.1.15). Genes: rbsK (B0I33_105269, A0A2T0LV90), rbsK (B0I33_10138, A0A2T0M2C3)
  D-ribose + ATP = D-ribose 5-phosphate + ADP + H(+) [RHEA:13697]
